Vitamin B2 metabolism in Fusicatenibacter saccharivorans ERR1022307
Subsystem of AGORA2 Fusicatenibacter saccharivorans ERR1022307, a genome-scale metabolic model of Fusicatenibacter saccharivorans ERR1022307, version 2.01. It holds 3 reactions and 4 genes.

1. GTP diphosphokinase, EC 2.7.6.5
   ATP + GTP -> AMP + Guanosine 3-diphosphate 5-triphosphate + H+  (cytosol)
   Genes: ERR1022307.contigs.RAST.CDS.2085 or (ERR1022307.contigs.RAST.CDS.2448 or ERR1022307.contigs.RAST.CDS.165)
   MetaNetX MNXR69192

2. Riboflavin Kinase, EC 2.7.1.26
   ATP + Riboflavin -> ADP + FMN + H+  (cytosol)
   Genes: ERR1022307.contigs.RAST.CDS.703 and ERR1022307.contigs.RAST.CDS.703
   KEGG R00549; MetaNetX MNXR103429

3. FMN Adenylyltransferase, EC 2.7.7.2
   ATP + FMN + H+ -> FAD + Diphosphate  (cytosol)
   Genes: ERR1022307.contigs.RAST.CDS.703 and ERR1022307.contigs.RAST.CDS.703
   Rhea 17240; KEGG R00161; MetaNetX MNXR95501